Organism: Nocardioides agri. Proteins placed by automatic annotation (unreviewed entries).

Sub-pathway: L-homoserine from L-aspartate
Step 1 of 3: aspartate kinase (EC 2.7.2.4). Genes: GON03_13585 (A0A6L6XS83)
  L-aspartate + ATP = 4-phospho-L-aspartate + ADP [RHEA:23776]
Step 2 of 3: aspartate-semialdehyde dehydrogenase (EC 1.2.1.11). Genes: asd (GON03_13590, A0A6L6XXI4)
  L-aspartate 4-semialdehyde + phosphate + NADP(+) = 4-phospho-L-aspartate + NADPH + H(+) [RHEA:24284]
Step 3 of 3: homoserine dehydrogenase (EC 1.1.1.3). Genes: GON03_01145 (A0A6L6XLG3)
  L-homoserine + NAD(+) = L-aspartate 4-semialdehyde + NADH + H(+) [RHEA:15757]
  L-homoserine + NADP(+) = L-aspartate 4-semialdehyde + NADPH + H(+) [RHEA:15761]

Sub-pathway: L-methionine from L-homocysteine (MetH route)
Step 1 of 1: methionine synthase (EC 2.1.1.13). Genes: metH (GON03_22310, A0A6L6XX00)
  (6S)-5-methyl-5,6,7,8-tetrahydrofolate + L-homocysteine = (6S)-5,6,7,8-tetrahydrofolate + L-methionine [RHEA:11172]

Pathway: L-methionine biosynthesis via de novo pathway (amino-acid biosynthesis) in Nocardioides agri.
